Organism: Helianthus annuus
Source: MapMan bin assignment (PLAZA 5.0)

Synthase (7):
HanXRQChr02g0031501 HanXRQChr02g0042291 HanXRQChr12g0353981 HanXRQChr12g0354541 HanXRQChr12g0359681 HanXRQChr14g0427971 HanXRQChr15g0481951

MapMan bin: Amino acid metabolism > biosynthesis > aspartate family > aspartate-derived amino acids > threonine
Identifier: 4.1.2.2.7
Parent bin: Amino acid metabolism > biosynthesis > aspartate family > aspartate-derived amino acids
Child terms with annotated genes: Amino acid metabolism > biosynthesis > aspartate family > aspartate-derived amino acids > threonine > threonine synthase (7)
